4 hydroxyphenylacetate catabolism in Flavobacterium antarcticum DSM 19726
Subsystem of EMBL GEMs Flavobacterium antarcticum DSM 19726, a genome-scale metabolic model of Flavobacterium antarcticum DSM 19726. It holds 5 reactions and 1 gene.
The model file names no subsystems; reactions are grouped by the subsystem or pathway that their identifiers have in BiGG, VMH, KEGG or MetaCyc, so a group may be only a fragment of its pathway.

1. 4 hydroxyphenylacetate 3 monooxygenase FADH2 (4HOXPACMOF), EC 1.14.14.9
   FADH2 + O2 + 4-Hydroxyphenylacetate => FAD + H2O + 3-4-Dihydroxyphenylacetate  (cytosol)

2. 3 4 dihydroxyphenylacetate 2 3 dioxygenase (DHPDO), EC 1.13.11.15
   O2 + 3-4-Dihydroxyphenylacetate => H+ + 2-Hydroxy-5-carboxymethylmuconate-Semialdehyde  (cytosol)

3. 5 carboxy 2 oxohept 3 enedioate decarboxylation (OPTCCL)
   H+ + 5-Carboxy-2-oxohept-3-enedioate => CO2 + 2-Hydroxyhepta-2-4-dienedioate  (cytosol)
   Genes: WP_022827134.1

4. 2hh24dd hydratase (2HH24DDH)
   H2O + 2-Hydroxyhepta-2-4-dienedioate => 4-Hydroxy-2-ketopimelate  (cytosol)

5. 4h2kpi Lyase (4H2KPILY), EC 4.1.2.52
   4-Hydroxy-2-ketopimelate => Pyruvate + Succinic semialdehyde  (cytosol)